L-threonine biosynthesis in Saccharomonospora azurea NA-128

Class: Amino-acid biosynthesis. Proteins placed by automatic annotation (unreviewed entries).

Sub-pathway: L-threonine from L-aspartate
Step 1 of 5: aspartate kinase (EC 2.7.2.4). Genes: SacazDRAFT_04322 (H8G466), SacazDRAFT_02401 (H8G6K5)
  L-aspartate + ATP = 4-phospho-L-aspartate + ADP [RHEA:23776]
Step 2 of 5: aspartate-semialdehyde dehydrogenase (EC 1.2.1.11). Genes: asd (SacazDRAFT_02400, H8G6K4)
  L-aspartate 4-semialdehyde + phosphate + NADP(+) = 4-phospho-L-aspartate + NADPH + H(+) [RHEA:24284]
Step 3 of 5: homoserine dehydrogenase (EC 1.1.1.3). Genes: SacazDRAFT_01725 (H8GAW3)
  L-homoserine + NAD(+) = L-aspartate 4-semialdehyde + NADH + H(+) [RHEA:15757]
  L-homoserine + NADP(+) = L-aspartate 4-semialdehyde + NADPH + H(+) [RHEA:15761]
Step 4 of 5: homoserine kinase (EC 2.7.1.39). Genes: thrB (SacazDRAFT_01723, H8GAW1)
  L-homoserine + ATP = O-phospho-L-homoserine + ADP + H(+) [RHEA:13985]
Step 5 of 5: threonine synthase (EC 4.2.3.1). Genes: SacazDRAFT_01724 (H8GAW2)
  O-phospho-L-homoserine + H2O = L-threonine + phosphate [RHEA:10840]
